MapMan bin: Protein homeostasis > ubiquitin-proteasome system > membrane-associated protein degradation > ER-associated protein degradation (ERAD) > substrate extraction
Species: Beta vulgaris subsp. vulgaris
Database: MapMan bin assignment (MapMan store resource 534)
Identifier: 19.2.4.2.2
Parent bin: Protein homeostasis > ubiquitin-proteasome system > membrane-associated protein degradation > ER-associated protein degradation (ERAD)
Child terms with annotated genes: Protein homeostasis > ubiquitin-proteasome system > membrane-associated protein degradation > ER-associated protein degradation (ERAD) > substrate extraction > substrate-to-CDC48 bridging factor (PUX1) (1); Protein homeostasis > ubiquitin-proteasome system > membrane-associated protein degradation > ER-associated protein degradation (ERAD) > substrate extraction > membrane protein retrotranslocase (DFM1) (2)

Protein homeostasis > ubiquitin-proteasome system > membrane-associated protein degradation > ER-associated protein degradation (ERAD) > substrate extraction > substrate-to-CDC48 bridging factor (PUX1) (1):
- bv5_120430_kngj

Protein homeostasis > ubiquitin-proteasome system > membrane-associated protein degradation > ER-associated protein degradation (ERAD) > substrate extraction > membrane protein retrotranslocase (DFM1) (2):
bv8_197750_zxpu, bv8_200450_egkz
